CTP biosynthesis via de novo pathway in Pandoraea iniqua

Class: Pyrimidine metabolism. Proteins placed by automatic annotation (unreviewed entries).

Sub-pathway: UDP from UMP (UMPK route)
Step 1 of 1: UMP kinase (EC 2.7.4.22). Genes: pyrH (PIN31115_05206, A0A5E4ZAJ0)
  UMP + ATP = UDP + ADP [RHEA:24400]

Sub-pathway: CTP from UDP
Step 2 of 2: CTP synthase (glutamine hydrolyzing) (EC 6.3.4.2). Genes: pyrG (PIN31115_02216, A0A5E4UX67)
  UTP + L-glutamine + ATP + H2O = CTP + L-glutamate + ADP + phosphate + 2 H(+) [RHEA:26426]
  L-glutamine + H2O = L-glutamate + NH4(+) [RHEA:15889]
  UTP + NH4(+) + ATP = CTP + ADP + phosphate + 2 H(+) [RHEA:16597]
